NAD(+) biosynthesis in Thalassotalea euphylliae

Class: Cofactor biosynthesis. Proteins placed by automatic annotation (unreviewed entries).

Sub-pathway: iminoaspartate from L-aspartate (oxidase route)
Step 1 of 1: L-aspartate oxidase (EC 1.4.3.16). Genes: DXX94_07445 (A0A3E0U2X7)
  L-aspartate + O2 = iminosuccinate + H2O2 [RHEA:25876]

Sub-pathway: quinolinate from iminoaspartate
Step 1 of 1: quinolinate synthase (EC 2.5.1.72). Genes: nadA (DXX94_18535, A0A3E0UH11)
  iminosuccinate + dihydroxyacetone phosphate = quinolinate + phosphate + 2 H2O + H(+) [RHEA:25888]

Sub-pathway: nicotinate D-ribonucleotide from quinolinate
Step 1 of 1: nicotinate-nucleotide diphosphorylase (carboxylating) (EC 2.4.2.19). Genes: DXX94_15010 (A0A3E0U5A7)
  nicotinate beta-D-ribonucleotide + CO2 + diphosphate = quinolinate + 5-phospho-alpha-D-ribose 1-diphosphate + 2 H(+) [RHEA:12733]

Sub-pathway: deamido-NAD(+) from nicotinate D-ribonucleotide
Step 1 of 1: nicotinate-nucleotide adenylyltransferase (EC 2.7.7.18). Genes: nadD (DXX94_05165, A0A3E0TZQ9)
  nicotinate beta-D-ribonucleotide + ATP + H(+) = deamido-NAD(+) + diphosphate [RHEA:22860]

Sub-pathway: NAD(+) from deamido-NAD(+) (ammonia route)
Step 1 of 1: NAD(+) synthase (EC 6.3.1.5). Genes: nadE (DXX94_06105, A0A3E0U072)
  deamido-NAD(+) + NH4(+) + ATP = AMP + diphosphate + NAD(+) + H(+) [RHEA:21188]
